MapMan bin: Lipid metabolism > fatty acid biosynthesis > citrate shuttle > mitochondrial dicarboxylate transporter
Species: Physcomitrium patens
Database: MapMan bin assignment (PLAZA 5.0)
Identifier: 5.1.1.1
Parent bin: Lipid metabolism > fatty acid biosynthesis > citrate shuttle

Genes assigned to this bin (4):
LOC112281356 LOC112289844 LOC112293158 LOC112281501
